A KEGG organism pathway
Organism: Anoxybacter fermentans (Prokaryotes > Bacteria > Clostridia > Anoxybacter)
Derived from the reference map by orthology, which does not show that the pathway is active here.
Only part of this genome's gene assignments is listed here.

Reactions
- Indole-3-acetate => Skatole. Indole-3-acetate <=> Skatole + CO2 (R12303, EC 4.1.1.115). Catalysed by indoleacetate decarboxylase: BBF96_06495.

The pathway described above: Tryptophan metabolism - Anoxybacter fermentans
KEGG pathway aft00380
Class: Metabolism > Amino acid metabolism
